Organism: Melioribacter roseus P3M-2, genome GCF_000279145.1 (Other_Bacteria); 7 of 13 orthologous groups of one pathway present.

- PanB, Ketopantoate hydroxymethyltransferase (COG0413; EC 2.1.2.11): MROS_RS09265 (WP_014856460.1, 262 aa)
- PanD, Aspartate 1-decarboxylase (COG0853; EC 4.1.1.11): MROS_RS09285 (WP_014856464.1, 113 aa)
- GadA, Aspartate 1-decarboxylase (COG0076; EC 4.1.1.11): MROS_RS06070 (WP_014855848.1, 480 aa)
- PanC, Pantothenate synthetase (pantoate--beta-alanine ligase, AMP-forming) (COG0414; EC 6.3.2.1): MROS_RS09270 (WP_014856461.1, 252 aa)
- CoaBC, Phosphopantothenoylcysteine synthetase (COG0452; EC 4.1.1.36;EC 6.3.2.5): MROS_RS09275 (WP_014856462.1, 414 aa)
- CoaD, Phosphopantetheine adenylyltransferase (COG0669; EC 2.7.7.3): MROS_RS07555 (WP_014856135.1, 159 aa)
- CoaE, Dephospho-CoA kinase (COG0237; EC 2.7.1.24): MROS_RS00315 (WP_014854743.1, 200 aa)
Not found in this genome: PanE (COG1893), aPPS (COG1701), CoaA (COG1072), PanK (COG5146), PoK (COG1829), CAB4 (COG1019)

Pathway or system: Pantothenate/CoA biosynthesis.
